Membrane Metabolism in Catenulispora acidiphila DSM 44928
Subsystem of EMBL GEMs Catenulispora acidiphila DSM 44928, a genome-scale metabolic model of Catenulispora acidiphila DSM 44928. It holds 10 reactions and 6 genes.
The model file names no subsystems; reactions are grouped by the subsystem or pathway that their identifiers have in BiGG, VMH, KEGG or MetaCyc, so a group may be only a fragment of its pathway.

1. FASm220
   3 H+ + (S)-Methylmalonyl-CoA + 2 NADPH + Arachidic acid -> CO2 + CoA + H2O + 2 NADP+ + Methyl behenic acid  (cytosol)
   Genes: WP_012784629.1

2. FASm240
   3 H+ + (S)-Methylmalonyl-CoA + 2 NADPH + Methyl behenic acid -> CO2 + CoA + H2O + 2 NADP+ + Dimethyl lignoceric acid  (cytosol)
   Genes: WP_012784629.1

3. FASm260
   3 H+ + (S)-Methylmalonyl-CoA + 2 NADPH + Dimethyl lignoceric acid -> CO2 + CoA + H2O + 2 NADP+ + Tri-methyl hexacosanoate  (cytosol)
   Genes: WP_012784629.1

4. FASm280
   3 H+ + (S)-Methylmalonyl-CoA + 2 NADPH + Tri-methyl hexacosanoate -> CO2 + CoA + H2O + 2 NADP+ + Tetra-methyl octacosanoate  (cytosol)
   Genes: WP_012784629.1

5. PDIMAS
   2 H+ + 2 Tetra-methyl octacosanoate + Phthiocerol A -> 2 H2O + Phthiocerol dimycocerosate A (Mtb)  (cytosol)
   Genes: WP_083796087.1

6. ARACHTA
   Acyl carrier protein + Arachidyl coenzyme A <-> CoA + Eicosanoyl-ACP (n-C20:0)  (cytosol)

7. PREPTHS
   14 H+ + 2 Malonyl-CoA + 2 (S)-Methylmalonyl-CoA + 10 NADPH + Eicosanoyl-ACP (n-C20:0) -> 2 CO2 + 4 CoA + 5 H2O + 10 NADP+ + Phthiocerol precursor bound ACP  (cytosol)
   Genes: WP_012787671.1 and WP_012787672.1 and WP_015795558.1

8. PREPHACPH
   H2O + Phthiocerol precursor bound ACP -> Acyl carrier protein + H+ + Phthiocerol precursor  (cytosol)
   Genes: WP_012787647.1

9. PHTHDLS
   H+ + Phthiocerol precursor -> CO2 + Phthiodolone  (cytosol)

10. PHTHS
   S-Adenosyl-L-methionine + NADPH + Phthiodolone -> S-Adenosyl-L-homocysteine + NADP+ + Phthiocerol A  (cytosol)

Genes: WP_012784629.1, WP_083796087.1, WP_012787647.1, WP_012787671.1, WP_012787672.1, WP_015795558.1